Oxylipin biosynthesis in Papaver somniferum

Class: Lipid metabolism. Proteins placed by automatic annotation (unreviewed entries).

Other members. Genes: C5167_036422 (A0A4Y7I407), C5167_036497 (A0A4Y7I644), C5167_036424 (A0A4Y7I7R3), C5167_040480 (A0A4Y7IF86), C5167_040493 (A0A4Y7IIK5), C5167_018194 (A0A4Y7ILK1), C5167_019505 (A0A4Y7IUA6), C5167_021370 (A0A4Y7IYW6), C5167_011894 (A0A4Y7IZW3), C5167_006580 (A0A4Y7JDP1), C5167_022380 (A0A4Y7JKU1), C5167_011721 (A0A4Y7K5C4), C5167_011723 (A0A4Y7K7P3), C5167_011649 (A0A4Y7K7P6), C5167_035643 (A0A4Y7KGJ2), C5167_050618 (A0A4Y7KP50), C5167_051022 (A0A4Y7KTV0), C5167_003887 (A0A4Y7KXA9), C5167_043689 (A0A4Y7L6E4), C5167_043690 (A0A4Y7L6E7)
